Lipid metabolism > glycerolipid biosynthesis > phosphatidylethanolamine > mitochondrial phosphatidylserine decarboxylation pathway > phosphatidylserine-transfer-dependent route > UPS2-Mdm35 phospholipid transfer complex > component Mdm35
Elaeis guineensis, MapMan bin assignment (PLAZA 5.0)

Identifier: 5.2.4.3.1.1.2
Parent bin: Lipid metabolism > glycerolipid biosynthesis > phosphatidylethanolamine > mitochondrial phosphatidylserine decarboxylation pathway > phosphatidylserine-transfer-dependent route > UPS2-Mdm35 phospholipid transfer complex

Genes assigned to this bin (1):
- p5.00_sc00028_p0039
